Coenzyme metabolism > tetrapyrrole biosynthesis > protoporphyrin IX formation > coproporphyrinogen III oxidase activities > oxygen-independent coproporphyrinogen III oxidase (HemN)
Chenopodium quinoa, MapMan bin assignment (MapMan store resource 546)

Identifier: 7.12.4.2.2
Parent bin: Coenzyme metabolism > tetrapyrrole biosynthesis > protoporphyrin IX formation > coproporphyrinogen III oxidase activities

Genes assigned to this bin (2):
- aur62001276-ra
- aur62025730-ra
